Organism: Solanum tuberosum
Source: MapMan bin assignment (Mercator4 v7, UniTato)

Genes assigned to this bin (1):
- Soltu.DM.08G029790

MapMan bin: Protein biosynthesis > translation initiation > Pre-Initiation Complex (PIC) module > eIF2 Met-tRNA binding factor activity > eIF2 Met-tRNA binding factor complex > eIF2-alpha component activity > regulatory protein *(GCN20) of eIF2-alpha kinase activity
Identifier: 17.3.1.2.1.1.4
Parent bin: Protein biosynthesis > translation initiation > Pre-Initiation Complex (PIC) module > eIF2 Met-tRNA binding factor activity > eIF2 Met-tRNA binding factor complex > eIF2-alpha component activity
